Organism: Paenibacillus agaridevorans. Proteins placed by automatic annotation (unreviewed entries).

Sub-pathway: sirohydrochlorin from precorrin-2
Step 1 of 1: precorrin-2 dehydrogenase (EC 1.3.1.76). Genes: PAT3040_03363 (A0A2R5EQB6)
  precorrin-2 + NAD(+) = sirohydrochlorin + NADH + 2 H(+) [RHEA:15613]

Pathway: siroheme biosynthesis (porphyrin-containing compound metabolism) in Paenibacillus agaridevorans.
